Lipid metabolism > lipid trafficking > endoplasmic reticulum-plastid lipid transfer > TGD lipid importer complex > ATPase component TGD3
Tarenaya hassleriana, MapMan bin assignment (PLAZA 5.0)

Identifier: 5.8.2.2.3
Parent bin: Lipid metabolism > lipid trafficking > endoplasmic reticulum-plastid lipid transfer > TGD lipid importer complex

Genes assigned to this bin (1):
- THA.LOC104821984
